One subsystem of EMBL GEMs Agarivorans albus MKT 106, a genome-scale metabolic model of Agarivorans albus MKT 106: 6 reactions and 8 genes.
The model file names no subsystems; reactions are grouped by the subsystem or pathway that their identifiers have in BiGG, VMH, KEGG or MetaCyc, so a group may be only a fragment of its pathway.

1. Glutaminase, EC 6.3.5.5
   L-Glutamine + H2O => L-Glutamate + Ammonium  (periplasm)
   Genes: WP_016403282.1

2. Glutamine synthetase, EC 6.3.1.2
   ATP + L-Glutamate + Ammonium => ADP + L-Glutamine + H+ + Phosphate  (cytosol)
   Genes: WP_016399822.1 or WP_016399894.1

3. Glutaminase, EC 6.3.5.5
   L-Glutamine + H2O => L-Glutamate + Ammonium  (cytosol)
   Genes: WP_016401853.1

4. Glutamate Decarboxylase, EC 4.1.1.15
   L-Glutamate + H+ => 4-Aminobutanoate + CO2  (cytosol)
   Genes: WP_016401841.1

5. Glutamate dehydrogenase  NAD, EC 1.4.1.4
   L-Glutamate + H2O + NAD+ => 2-Oxoglutarate + H+ + NADH + Ammonium  (cytosol)
   Genes: WP_016401873.1

6. Glutamate synthase (NADPH), EC 1.4.1.13
   2-Oxoglutarate + L-Glutamine + H+ + NADPH => 2 L-Glutamate + NADP+  (cytosol)
   Genes: WP_016399816.1 and WP_084681812.1

Subsystem: Glutamate metabolism